Glycoside Hydrolase family GH13_27

CAZy family.
Mechanism: Retaining a
Clan: GH-H
3D Structure Status: ( β / α ) 8 barrel
Catalytic Nucleophile/Base: Asp (experimental)
Catalytic Proton Donor: Glu (experimental)
Note: New: many members have been assigned to subfamilies as described by Stam et al. (2006) Protein Eng Des Sel. 19, 555-562 (PMID: 17085431)

Activities (name, then the residues and bonds around the reacting bond, then the reactant):
EC 3.2.1.1: amylose endo-a-1,4-glucosidase aDGlcp 1,4 aDGlcp 1,4 aDGlcp 1,4 aDGlcp H2O
Characterized enzymes:
α-amylase, EC 3.2.1.1 - Aeromonas hydrophila JMP636; GenBank AAA21936.1; UniProt P22630
α-amylase (AmySTU), EC 3.2.1.1 - Alteromonas macleodii B7; GenBank AGT20491.1; UniProt V9P2Q6
α-amylase (HP664), EC 3.2.1.1 - Catenovulum sp. X3; GenBank ASE05926.1; UniProt A0A218MJE6
α-amylase 1 (Amy1) (alkaline resistant), EC 3.2.1.1 - URL Pseudomonas sp. KFCC10818; GenBank AAA86836.1; UniProt Q52414
α-amylase 3 (Amy3), EC 3.2.1.1 - Pseudomonas sp. KFCC10818; GenBank AAK17993.1; UniProt Q9AGG5
α-amylase, EC 3.2.1.1 - Xanthomonas campestris; GenBank AAA27591.1; UniProt Q56791, Q847N0
α-amylase (Amy), EC 3.2.1.1 - Xanthomonas campestris pv. campestris str. ATCC 33913; GenBank AAM40063.1; UniProt Q7CLU8